MapMan bin: Carbohydrate metabolism > trehalose metabolism > trehalose-6-phosphate synthase
Species: Elaeis guineensis
Database: MapMan bin assignment (PLAZA 5.0)
Identifier: 3.3.1
Parent bin: Carbohydrate metabolism > trehalose metabolism

Genes assigned to this bin (2):
- p5.00_sc00018_p0005
- p5.00_sc00059_p0091
